Organism: Dorcoceras hygrometricum
Source: PlantRegMap
Method: promoter scan with the factor's binding motif, no further support

Genes with the motif in their promoter (1513):
F511_29347, F511_06825, F511_24709, F511_04429, F511_22820, F511_14105, F511_34567, F511_13862, F511_29270, F511_32742, F511_24334, F511_08065, F511_41412, F511_29683, F511_33444, F511_33524, F511_31900, F511_21763, F511_20898, F511_07776, F511_16894, F511_33124, F511_11615, F511_37303, F511_37089,
F511_28805, F511_17034, F511_38263, F511_02136, F511_25895, F511_20026, F511_40318, F511_18093, F511_40498, F511_39728, F511_08681, F511_24655, F511_12340, F511_20141, F511_21681, F511_21857, F511_09817, F511_02096, F511_20421, F511_41800, F511_38573, F511_11836, F511_33029, F511_06833, F511_11729,
F511_24185, F511_17483, F511_21214, F511_37892, F511_34273, F511_30681, F511_06920, F511_37558, F511_44480, F511_41646, F511_04865, F511_35875, F511_27568, F511_41714, F511_28064, F511_09869, F511_37204, F511_19089, F511_05772, F511_29431, F511_39164, F511_15232, F511_38369, F511_34946, F511_04279,
F511_25727, F511_35216, F511_09821, F511_32772, F511_44213, F511_41498, F511_40142, F511_37209, F511_13725, F511_23892, F511_25550, F511_24267, F511_35623, F511_39229, F511_19691, F511_35999, F511_46158, F511_36107, F511_29531, F511_15893, F511_27952, F511_07850, F511_10731, F511_21257, F511_25230,
F511_45607, F511_34081, F511_41995, F511_12283, F511_41327, F511_30324, F511_12024, F511_23413, F511_42078, F511_30684, F511_05518, F511_17566, F511_27930, F511_46142, F511_38256, F511_33138, F511_17974, F511_18191, F511_27188, F511_27590, F511_44033, F511_38811, F511_16969, F511_28848, F511_39386,
F511_08490, F511_15503, F511_33843, F511_16528, F511_19056, F511_12982, F511_27593, F511_40191, F511_08839, F511_40708, F511_03571, F511_26460, F511_40810, F511_44300, F511_44975, F511_38297, F511_30342, F511_06923, F511_20301, F511_34943, F511_21276, F511_00732, F511_16088, F511_28722, F511_07536,
F511_30920, F511_16804, F511_30069, F511_24503, F511_33662, F511_43899, F511_30442, F511_28800, F511_30294, F511_11828, F511_31608, F511_37045, F511_35472, F511_26871, F511_13336, F511_12796, F511_20858, F511_19096, F511_39186, F511_14142, F511_15421, F511_34301, F511_23349, F511_33462, F511_10260,
F511_14410, F511_31919, F511_12494, F511_38277, F511_29406, F511_34619, F511_08743, F511_38702, F511_02668, F511_05516, F511_36578, F511_40844, F511_27440, F511_42006, F511_16292, F511_40957, F511_23760, F511_15311, F511_14113, F511_15830, F511_41535, F511_07266, F511_32501, F511_28461, F511_36539,
F511_11724, F511_05113, F511_06451, F511_29298, F511_36347, F511_13004, F511_03560, F511_39309, F511_35818, F511_42272, F511_38106, F511_19936, F511_11542, F511_26462, F511_12917, F511_02785, F511_31309, F511_19535, F511_44023, F511_43308, F511_17936, F511_39575, F511_15872, F511_30824, F511_07952,
F511_02144, F511_14452, F511_15133, F511_22092, F511_23363, F511_27592, F511_06690, F511_39008, F511_37877, F511_03708, F511_31553, F511_36561, F511_15007, F511_42482, F511_31270, F511_13277, F511_23274, F511_44007, F511_27886, F511_26309, F511_15148, F511_40993, F511_22858, F511_47358, F511_44570,
F511_33625, F511_23890, F511_18300, F511_18697, F511_37111, F511_25891, F511_43256, F511_34018, F511_33323, F511_39693, F511_19301, F511_34560, F511_31534, F511_37562, F511_27951, F511_37815, F511_34237, F511_27010, F511_24520, F511_30762, F511_12326, F511_33511, F511_17381, F511_29837, F511_30998,
F511_37503, F511_39689, F511_39698, F511_20945, F511_22832, F511_15749, F511_30840, F511_16065, F511_10555, F511_39427, F511_37865, F511_10844, F511_02984, F511_14762, F511_27201, F511_03932, F511_32525, F511_10675, F511_19442, F511_06810, F511_15655, F511_21307, F511_01159, F511_44214, F511_20594,
F511_42492, F511_16716, F511_31158, F511_30711, F511_42443, F511_33295, F511_22826, F511_15186, F511_39739, F511_09083, F511_44469, F511_26852, F511_34189, F511_20643, F511_38956, F511_34427, F511_34975, F511_11122, F511_25738, F511_26810, F511_30911, F511_30032, F511_29770, F511_40030, F511_35850,
F511_40134, F511_42601, F511_41691, F511_13860, F511_18328, F511_39057, F511_44408, F511_30333, F511_42695, F511_35009, F511_41013, F511_38480, F511_31561, F511_38045, F511_35777, F511_21855, F511_34549, F511_14098, F511_30671, F511_28214, F511_20906, F511_43124, F511_42211, F511_11667, F511_25778,
F511_01669, F511_38230, F511_33257, F511_11160, F511_20500, F511_32056, F511_07260, F511_14786, F511_17780, F511_12709, F511_18009, F511_16904, F511_41372, F511_36736, F511_39137, F511_35352, F511_32871, F511_25645, F511_28062, F511_38997, F511_03577, F511_15435, F511_28322, F511_24684, F511_30579,
F511_23804, F511_15680, F511_19157, F511_20420, F511_39583, F511_35118, F511_27439, F511_31899, F511_42762, F511_42783, F511_00696, F511_20089, F511_45003, F511_31878, F511_32021, F511_23731, F511_17238, F511_37040, F511_31288, F511_42060, F511_17767, F511_21190, F511_31004, F511_27056, F511_11100,
F511_42986, F511_20902, F511_36308, F511_30347, F511_00001, F511_16645, F511_28629, F511_17377, F511_32617, F511_41501, F511_45408, F511_17670, F511_23838, F511_23170, F511_29415, F511_05751, F511_01656, F511_05636, F511_46045, F511_44314, F511_13190, F511_41940, F511_20870, F511_42635, F511_40653,
F511_25771, F511_43051, F511_25880, F511_22648, F511_42741, F511_28859, F511_28890, F511_25041, F511_29790, F511_08011, F511_20628, F511_20616, F511_07540, F511_40306, F511_20793, F511_27806, F511_35562, F511_14103, F511_43650, F511_41119, F511_26974, F511_26380, F511_29262, F511_27864, F511_16281,
F511_16668, F511_32671, F511_40657, F511_14796, F511_33504, F511_22090, F511_38109, F511_15773, F511_32515, F511_38595, F511_19874, F511_21338, F511_13437, F511_42281, F511_08900, F511_13603, F511_12325, F511_45394, F511_29447, F511_32218, F511_44506, F511_45132, F511_21172, F511_21418, F511_04849,
F511_16881, F511_10718, F511_38335, F511_24080, F511_38770, F511_44566, F511_12877, F511_32355, F511_32378, F511_24561, F511_47071, F511_36442, F511_16607, F511_36735, F511_27280, F511_34474, F511_21094, F511_34986, F511_10045, F511_12664, F511_15539, F511_31244, F511_13200, F511_30565, F511_47350,
F511_00369, F511_23132, F511_27789, F511_08936, F511_44588, F511_42258, F511_40511, F511_39311, F511_41769, F511_35465, F511_46337, F511_27686, F511_11627, F511_44123, F511_30287, F511_09809, F511_21851, F511_15979, F511_20198, F511_01690, F511_14874, F511_38723, F511_46781, F511_43203, F511_02720,
F511_37911, F511_13394, F511_19638, F511_25296, F511_02682, F511_29733, F511_23773, F511_40194, F511_12314, F511_26831, F511_35249, F511_35526, F511_28662, F511_27062, F511_38214, F511_28903, F511_44720, F511_38642, F511_01710, F511_18053, F511_25592, F511_32170, F511_05553, F511_12962, F511_39833,
F511_06553, F511_23361, F511_38112, F511_36602, F511_09481, F511_20488, F511_07835, F511_14581, F511_13184, F511_30786, F511_09808, F511_30145, F511_26341, F511_35975, F511_17781, F511_26538, F511_22058, F511_35692, F511_09686, F511_02672, F511_46408, F511_43981, F511_06548, F511_37388, F511_31365,
F511_23003, F511_09269, F511_38451, F511_13498, F511_28686, F511_25596, F511_32947, F511_08550, F511_20115, F511_45777, F511_29787, F511_41702, F511_17279, F511_37504, F511_29829, F511_09815, F511_05404, F511_19276, F511_16078, F511_17595, F511_30557, F511_10147, F511_02710, F511_24130, F511_17983,
F511_04440, F511_33434, F511_01672, F511_16074, F511_15662, F511_20815, F511_09472, F511_10728, F511_33587, F511_39773, F511_17507, F511_45869, F511_31064, F511_41766, F511_11633, F511_37286, F511_42235, F511_33870, F511_08057, F511_30918, F511_22416, F511_33279, F511_38298, F511_36212, F511_01701,
F511_39772, F511_08960, F511_38571, F511_06122, F511_23928, F511_04554, F511_35744, F511_22098, F511_22855, F511_36427, F511_30593, F511_44902, F511_04873, F511_17760, F511_44032, F511_17114, F511_26944, F511_31143, F511_28413, F511_42142, F511_44207, F511_26841, F511_01174, F511_22462, F511_35517,
F511_25971, F511_22044, F511_27051, F511_06976, F511_19972, F511_30606, F511_35973, F511_16861, F511_38254, F511_18874, F511_27826, F511_19069, F511_24331, F511_42585, F511_30407, F511_19419, F511_42229, F511_28061, F511_03842, F511_07763, F511_15433, F511_09244, F511_24904, F511_28592, F511_18762,
F511_22901, F511_14663, F511_22082, F511_23341, F511_36498, F511_40916, F511_39736, F511_16097, F511_27748, F511_18543, F511_25124, F511_09656, F511_45238, F511_38819, F511_36329, F511_18503, F511_28304, F511_11158, F511_23518, F511_35987, F511_36290, F511_04764, F511_37821, F511_40245, F511_13971,
F511_10992, F511_32075, F511_42293, F511_33560, F511_34705, F511_39862, F511_26933, F511_46236, F511_09338, F511_23833, F511_43172, F511_37151, F511_41095, F511_27970, F511_07877, F511_07951, F511_27787, F511_14931, F511_26862, F511_34091, F511_15204, F511_31438, F511_16329, F511_16295, F511_33053,
F511_32137, F511_36919, F511_14514, F511_38766, F511_33098, F511_12308, F511_14310, F511_31497, F511_35693, F511_39916, F511_40950, F511_38910, F511_34587, F511_10950, F511_39915, F511_37343, F511_44811, F511_37866, F511_37191, F511_17421, F511_37808, F511_40236, F511_24002, F511_25597, F511_08940,
F511_47589, F511_38759, F511_35161, F511_07301, F511_47406, F511_39005, F511_16322, F511_37186, F511_18341, F511_24529, F511_29900, F511_44003, F511_47148, F511_21108, F511_18824, F511_42610, F511_27658, F511_32885, F511_36381, F511_33038, F511_13415, F511_25594, F511_44475, F511_27668, F511_15764,
F511_26303, F511_31685, F511_10401, F511_04441, F511_46108, F511_17167, F511_44787, F511_46766, F511_14748, F511_44476, F511_31366, F511_39189, F511_42646, F511_24465, F511_09889, F511_38169, F511_40354, F511_08699, F511_46384, F511_16402, F511_14864, F511_15471, F511_19465, F511_13393, F511_07779,
F511_34064, F511_46366, F511_14653, F511_32491, F511_07999, F511_34500, F511_39760, F511_21164, F511_32033, F511_09243, F511_18343, F511_18696, F511_44891, F511_36233, F511_29484, F511_22280, F511_11175, F511_27788, F511_37075, F511_41944, F511_38258, F511_37006, F511_28311, F511_39377, F511_27339,
F511_15265, F511_31224, F511_30543, F511_08427, F511_40383, F511_37658, F511_37341, F511_30306, F511_29252, F511_38813, F511_19610, F511_42717, F511_23496, F511_39980, F511_29930, F511_36867, F511_45660, F511_19424, F511_22107, F511_28986, F511_35746, F511_35583, F511_20166, F511_19159, F511_33681,
F511_39591, F511_02108, F511_27233, F511_12552, F511_15653, F511_20401, F511_15885, F511_02299, F511_09874, F511_40461, F511_08072, F511_29124, F511_35132, F511_12114, F511_29614, F511_20178, F511_42193, F511_46819, F511_17913, F511_01704, F511_27030, F511_38828, F511_30082, F511_12401, F511_24632,
F511_34526, F511_22725, F511_29674, F511_32916, F511_05685, F511_20252, F511_13868, F511_35589, F511_12998, F511_15009, F511_43777, F511_31498, F511_24612, F511_12683, F511_23411, F511_23149, F511_39095, F511_11675, F511_09099, F511_11930, F511_38011, F511_25012, F511_12448, F511_21131, F511_35309,
F511_29686, F511_25728, F511_31602, F511_16816, F511_21112, F511_15414, F511_05551, F511_36009, F511_28275, F511_27746, F511_44626, F511_26839, F511_37945, F511_25232, F511_31076, F511_15396, F511_24584, F511_39168, F511_06151, F511_40411, F511_13108, F511_09156, F511_36124, F511_25887, F511_06130,
F511_22458, F511_21148, F511_26627, F511_25348, F511_39035, F511_39090, F511_04986, F511_22334, F511_19767, F511_38714, F511_28909, F511_34085, F511_45483, F511_11411, F511_14497, F511_30113, F511_16416, F511_16026, F511_16046, F511_44353, F511_14150, F511_34630, F511_06692, F511_23004, F511_33548,
F511_42187, F511_38995, F511_36870, F511_33086, F511_09268, F511_22430, F511_28872, F511_34416, F511_04139, F511_42872, F511_16341, F511_32996, F511_40947, F511_30031, F511_34689, F511_43295, F511_26300, F511_33981, F511_25471, F511_35558, F511_26989, F511_35427, F511_39127, F511_36370, F511_15725,
F511_11955, F511_44402, F511_39905, F511_05308, F511_18313, F511_11720, F511_46740, F511_41715, F511_35976, F511_13864, F511_46165, F511_40376, F511_19170, F511_40862, F511_36220, F511_26089, F511_05512, F511_45942, F511_02948, F511_09675, F511_23787, F511_21870, F511_29352, F511_32268, F511_29822,
F511_36217, F511_27210, F511_32080, F511_34453, F511_40304, F511_40761, F511_31581, F511_47364, F511_21382, F511_36138, F511_07909, F511_39003, F511_16403, F511_39464, F511_12710, F511_26851, F511_27333, F511_33043, F511_24335, F511_42979, F511_21613, F511_31918, F511_18609, F511_14912, F511_33036,
F511_28520, F511_00780, F511_37421, F511_08323, F511_04373, F511_20548, F511_46007, F511_22854, F511_27830, F511_28969, F511_00506, F511_19786, F511_43362, F511_43260, F511_32795, F511_39697, F511_29592, F511_33566, F511_41334, F511_11625, F511_35903, F511_32607, F511_35799, F511_02030, F511_38287,
F511_06713, F511_40842, F511_06026, F511_33391, F511_00688, F511_33815, F511_32354, F511_09082, F511_12341, F511_44420, F511_26929, F511_37599, F511_30377, F511_33889, F511_29944, F511_33178, F511_35747, F511_43860, F511_28297, F511_42405, F511_40299, F511_24435, F511_05282, F511_15332, F511_40308,
F511_32098, F511_37123, F511_13236, F511_40907, F511_39966, F511_24315, F511_12825, F511_21778, F511_18878, F511_40626, F511_17466, F511_44738, F511_17951, F511_44231, F511_21527, F511_04543, F511_12951, F511_33570, F511_28067, F511_21329, F511_33399, F511_33510, F511_12697, F511_41120, F511_03946,
F511_14451, F511_03933, F511_26245, F511_25213, F511_39024, F511_16396, F511_27034, F511_35665, F511_27965, F511_40647, F511_20949, F511_38664, F511_34716, F511_27657, F511_27742, F511_27597, F511_41802, F511_41214, F511_30941, F511_32245, F511_23985, F511_43593, F511_40870, F511_33555, F511_06975,
F511_37864, F511_12934, F511_06428, F511_19501, F511_05671, F511_27790, F511_22328, F511_13083, F511_10784, F511_30934, F511_23977, F511_38503, F511_04979, F511_37592, F511_23827, F511_08290, F511_16665, F511_32511, F511_33883, F511_14460, F511_17005, F511_19850, F511_30829, F511_13231, F511_29222,
F511_18892, F511_21918, F511_19538, F511_03916, F511_06448, F511_44294, F511_21354, F511_47333, F511_35220, F511_21218, F511_09816, F511_30590, F511_17567, F511_39429, F511_02832, F511_34665, F511_05758, F511_31160, F511_16091, F511_33192, F511_37516, F511_08433, F511_23198, F511_21832, F511_08836,
F511_40130, F511_32488, F511_16526, F511_31102, F511_43417, F511_42429, F511_46891, F511_27124, F511_27243, F511_44965, F511_20794, F511_33429, F511_19284, F511_23972, F511_30943, F511_22775, F511_39224, F511_26700, F511_27762, F511_34278, F511_15791, F511_34925, F511_39911, F511_37195, F511_22149,
F511_22283, F511_17357, F511_34508, F511_41703, F511_32553, F511_41985, F511_09151, F511_33097, F511_23893, F511_40141, F511_21450, F511_35092, F511_33061, F511_22234, F511_35805, F511_05299, F511_04274, F511_17219, F511_26467, F511_22148, F511_32918, F511_42488, F511_28370, F511_07228, F511_16405,
F511_42054, F511_20169, F511_21056, F511_05105, F511_23338, F511_42795, F511_09398, F511_36686, F511_10400, F511_30119, F511_27186, F511_29126, F511_33477, F511_31394, F511_17285, F511_42007, F511_38504, F511_15010, F511_18623, F511_06442, F511_44587, F511_43481, F511_11672, F511_43914, F511_21430,
F511_19317, F511_35832, F511_28072, F511_36101, F511_31039, F511_43894, F511_23575, F511_40040, F511_37243, F511_42491, F511_10440, F511_15612, F511_34383, F511_24137, F511_22508, F511_40091, F511_04104, F511_13788, F511_42539, F511_16531, F511_19867, F511_19497, F511_16745, F511_46040, F511_42533,
F511_35925, F511_22254, F511_24182, F511_22111, F511_44340, F511_20037, F511_23266, F511_34365, F511_12850, F511_18515, F511_41974, F511_41145, F511_32872, F511_30089, F511_03568, F511_39413, F511_33869, F511_25035, F511_35619, F511_11408, F511_26052, F511_42546, F511_46780, F511_23864, F511_03464,
F511_22137, F511_12985, F511_24338, F511_24784, F511_16855, F511_31093, F511_44916, F511_10595, F511_30290, F511_22245, F511_26539, F511_42932, F511_10123, F511_30989, F511_20418, F511_32548, F511_26595, F511_41817, F511_29223, F511_22668, F511_13383, F511_16185, F511_20972, F511_22788, F511_33216,
F511_35568, F511_22752, F511_42085, F511_32693, F511_25043, F511_32036, F511_34136, F511_22115, F511_40696, F511_25829, F511_09883, F511_32977, F511_04984, F511_42232, F511_27475, F511_04527, F511_37737, F511_15146, F511_21012, F511_09074, F511_15220, F511_34424, F511_42250, F511_23463, F511_26011,
F511_09291, F511_40991, F511_22557, F511_35363, F511_36252, F511_37997, F511_22774, F511_31565, F511_21437, F511_08678, F511_39107, F511_39437, F511_39032, F511_21212, F511_39328, F511_08643, F511_06550, F511_20717, F511_41763, F511_38832, F511_38299, F511_12916, F511_06781, F511_34404, F511_34009,
F511_18505, F511_15523, F511_04114, F511_10560, F511_32152, F511_12251, F511_03499, F511_07989, F511_26203, F511_29533, F511_28792, F511_36082, F511_24078, F511_08232, F511_28510, F511_22134, F511_22992, F511_32301, F511_25382, F511_03494, F511_06306, F511_31257, F511_23505, F511_46166, F511_09798,
F511_30979, F511_32299, F511_22359, F511_20419, F511_33457, F511_33915, F511_23911, F511_35803, F511_08889, F511_22085, F511_43658, F511_21888, F511_36606, F511_29025, F511_41090, F511_17731, F511_42093, F511_33452, F511_24111, F511_44799, F511_10076, F511_37042, F511_32919, F511_14615, F511_13470,
F511_04526, F511_25636, F511_27850, F511_30631, F511_31689, F511_15248, F511_19823, F511_15164, F511_06588, F511_26623, F511_22097, F511_35895, F511_20726, F511_18320, F511_04918, F511_20334, F511_23583, F511_43374, F511_00163, F511_14901, F511_21263, F511_30102, F511_31197, F511_43822, F511_42942,
F511_18875, F511_43998, F511_41376, F511_34909, F511_13863, F511_02722, F511_26069, F511_44664, F511_34945, F511_03477, F511_40617, F511_37795, F511_47214, F511_30597, F511_23647, F511_43535, F511_02684, F511_31094, F511_21265, F511_14119, F511_18092, F511_10238, F511_40373, F511_26201, F511_03985,
F511_13115, F511_16768, F511_37755, F511_10247, F511_42678, F511_24396, F511_38761, F511_25876, F511_11914, F511_19916, F511_42273, F511_37221, F511_04540, F511_28395, F511_12042, F511_39761, F511_37908, F511_03737, F511_38851, F511_03957, F511_17168, F511_25675, F511_18917, F511_12287, F511_34089,
F511_31240, F511_45912, F511_31530, F511_35120, F511_26834, F511_23364, F511_21004, F511_42734, F511_37966, F511_16003, F511_33776, F511_45127, F511_18853

Regulon: F511_04620 targets
